Organism: Daucus carota
Source: MapMan bin assignment (PLAZA 5.0)

Genes assigned to this bin (2):
- DCAR_003892
- DCAR_007877

MapMan bin: Protein modification > phosphorylation > CAMK protein kinase superfamily > SNF1-related protein kinase (SnRK3)
Identifier: 18.4.5.3
Parent bin: Protein modification > phosphorylation > CAMK protein kinase superfamily
